# Ms4a15
Organism: Rattus norvegicus (translated from human by orthology)
Evidence: text mining, prediction, high-throughput screens or automatic expansion of pathway diagrams; not curated as such by hand
Identifier: D3ZSU4

Text-mined or predicted regulation:
1. Transcription factors without a cited paper, each regulates transcription of Ms4a15: A0A8I5ZMQ8, Egr1, Tfap2c [PAZAR, DoRothEA confidence D]; A6JIQ4, Ebf1 [ENCODE-proximal]